A KEGG organism pathway
Organism: Kinneretia aquatilis (Prokaryotes > Bacteria > Betaproteobacteria > Roseateles)
The steps and any description are KEGG's general ones. This genome's genes are matched to them by orthology.

## Genes
- cysE (K9V56_012595): serine O-acetyltransferase [K00640; EC 2.3.1.30]
- K9V56_016125: DapH/DapD/GlmU-related protein [K00640; EC 2.3.1.30]

Name of this pathway: Exopolysaccharide biosynthesis - Kinneretia aquatilis
KEGG pathway paqa00543
Class: Metabolism > Glycan biosynthesis and metabolism

Extracellular polysaccharides or exopolysaccharides (EPS) are diverse macromolecules synthesized by microorganisms and secreted into the surrounding environment. Major parts of biofilms for bacterial communities are formed by exopolysaccharides, such as colonic acid, alginate, Psl polysaccharide, poly-N-acetyl-glucosamine and vibrio polysaccharide. Other examples of EPSs include amylovoran and stewartan in plant-pathogenic bacteria, as well as industrially used xanthan.
